Cobalamine/B12 biosynthesis in Ketogulonicigenium vulgare Y25

Genome GCF_000164885.1 (Alphaproteobacteria); 2 of 24 orthologous groups present.

- CobT2, Cobalamin biosynthesis cobaltochelatase CobT subunit (COG4547; EC 6.6.1.2): EIO_RS08550 (WP_013384517.1, 622 aa)
- PduO, Cob(II)alamin adenosyltransferase (COG2096; EC 2.5.1.17): EIO_RS12920 (WP_013385343.1, 194 aa)
Not found in this genome: CysG (COG0007), CobF (COG2243), CobJ (COG1010), CobM (COG2875), CobK (COG2099), CobL (COG2241), CobL (COG2242), CobH (COG2082), CobB (COG1797), CobN (COG1429), BtuR (COG2109), CobQ (COG1492), CbiB (COG1270), CobY (COG2266), CobU (COG2087), CobS (COG0368), CbiK (COG4822), SirB (COG2138), CbiG (COG2073), CbiD (COG1903), CobT (COG2038), CbiZ (COG1865)
